EMBL GEMs Bacillus niameyensis SIT3: Butanoate metabolism
Organism: Bacillus niameyensis SIT3
7 reactions and 5 genes.
The model file names no subsystems; reactions are grouped by the subsystem or pathway that their identifiers have in BiGG, VMH, KEGG or MetaCyc, so a group may be only a fragment of its pathway.

1. 4-hydroxybutanoyl-CoA dehydratase
   4-Hydroxybutanoyl-CoA -> H2O + Vinylacetyl-CoA  (cytosol)

2. R R  butanediol dehydrogenase, EC 1.1.1.4
   Nicotinamide adenine dinucleotide + R R 2 3 Butanediol <-> H+ + Nicotinamide adenine dinucleotide - reduced + R Acetoin  (cytosol)
   Genes: WP_062109047.1 or WP_069201784.1

3. Acetoin dehydrogenase, EC 1.1.1.303
   Nicotinamide adenine dinucleotide + R Acetoin -> H+ + Nicotinamide adenine dinucleotide - reduced + Diacetyl  (cytosol)
   Genes: WP_062107975.1

4. Acetoin dehydrogenase
   Nicotinamide adenine dinucleotide phosphate + R Acetoin -> H+ + Nicotinamide adenine dinucleotide phosphate - reduced + Diacetyl  (cytosol)
   Genes: WP_062107975.1

5. Butyrate kinase, EC 2.7.2.7
   ATP + Butyrate (n-C4:0) -> ADP + Butanoyl phosphate  (cytosol)

6. Phosphate butyryltransferase, EC 2.3.1.19
   Butanoyl-CoA + Phosphate <-> Coenzyme A + Butanoyl phosphate  (cytosol)
   Genes: WP_062108376.1

7. HCO3 equilibration reaction, EC 4.2.1.1
   CO2 + H2O <-> H+ + Bicarbonate  (cytosol)
   Genes: WP_062105725.1 (can also be spontaneous)

Genes: WP_062107975.1, WP_062109047.1, WP_069201784.1, WP_062105725.1, WP_062108376.1